Vesicle trafficking > post-Golgi trafficking > target membrane fusion > membrane fusion complexes > Qb-type SNARE components > GOS-group component
Oryza sativa ssp. indica, MapMan bin assignment (PLAZA 5.0)

Identifier: 22.3.5.1.2.3
Parent bin: Vesicle trafficking > post-Golgi trafficking > target membrane fusion > membrane fusion complexes > Qb-type SNARE components

Genes assigned to this bin (3):
- OsR498G0816170600.01
- OsR498G0917456800.01
- OsR498G0202883300.01
